fatty acid α-oxidation I (plants)

Organism: Zea mays
Source: CornCyc table of 20230103 (computationally predicted pathway/genome database)

Reaction steps:
1. a 2,3,4-saturated fatty acid + dioxygen => a (2R)-2-hydroperoxyfatty acid (EC 1.13.11; RXN-4121)
   enzyme: fatty acid α-dioxygenase, encoded by Zm00001eb268320
   follows step 3
2. a (2R)-2-hydroperoxyfatty acid + H+ => a fatty aldehyde + CO2 + H2O (RXN-4122; spontaneous)
3. a fatty aldehyde + NAD+ + H2O => a fatty acid + NADH + 2 H+ (EC 1.2.1.3; RXN-4142)
   no enzyme is linked to this step in the database
4. a (2R)-2-hydroperoxyfatty acid => a 2(R)-hydroxy fatty acid (RXN-4141)
   no enzyme is linked to this step in the database
   follows step 1

Genes (1): Zm00001eb268320

Identifier: PWY-2501
Synonyms: fatty acid α-oxidation
Pathway class: Fatty Acid Degradation
Evidence in the reference record: experimental
References: PMID 12432929, 10938370, 10455113, 14522973, 12060227

Summary (from the reference record of this pathway):
Although β-oxidation is the major route for fatty acid degradation, fatty acids can also be subject to α- and ω-oxidation. In α-oxidation, a fatty acid is oxidized at the α-position (C-2) to give rise to a 2-hydroperoxy fatty acid. 2-hydroperoxy fatty acids are chemically unstable and are quickly converted to chain-shortened (by one carbon) fatty aldehydes through decarboxylation, or to 2-hydroxy fatty acids. The chain-shortened fatty aldehydes are further oxidized to free fatty acids which can enter the next round of α-oxidation. The conversion of the intermediate 2(R)-hydroperoxy fatty acids to 2(R)-hydroxy fatty acids may be spontaneous or catalyzed by a peroxidase[PMID 12432929]. The 70 kDa subunit of pea α-dioxygenase was shown possess such a peroxidase activity[PMID 10938370]. Similarly, the conversion of the chain-shortened aldehydes to corresponding fatty acids may be spontaneous or catalyzed by a NAD+ oxidoreductase. The 50 kDa subunit of pea α-dioxygenase was shown to have an aldehyde dehydrogenase activity with NAD+. Both polysaturated and unsaturated fatty acids are effective substrates in the pathway. Among the tested ones are laurate, palmitate, stearate, oleate, linoleate, linolenate, and arachidonate. In animal and human, α-oxidation is important to degrade β-methyl branched fatty acids which cannot be degraded through β-oxidation. The physiological role of fatty acid α-oxidation in plants is not clear. It is expected to be involved in chlorophyll/phytol degradation. It has also been suggested that the pathway may be related to seed germination (in the case of pea where α-dioxygenase is induced only during seed germination[PMID 10938370]) and plant response to wounding and plant-pathogen interactions (in the case of tobacco and Arabidopsis where α-dioxygenase is induced upon pathogen attack[PMID 14522973][PMID 12060227]).
